Carbohydrates and related molecules in Altererythrobacter atlanticus 26DY36
Subsystem of EMBL GEMs Altererythrobacter atlanticus 26DY36, a genome-scale metabolic model of Altererythrobacter atlanticus 26DY36. It holds 6 reactions and 4 genes.
The model file names no subsystems; reactions are grouped by the subsystem or pathway that their identifiers have in BiGG, VMH, KEGG or MetaCyc, so a group may be only a fragment of its pathway.

reaction | equation | compartment | EC | gene rule | PMID
ALDD3: Aldehyde dehydrogenase  propanal  NAD | H2O + NAD+ + Propanal → 2 H+ + NADH + Propionate (n-C3:0) | cytosol | - | WP_046905060.1 or WP_046905321.1 | -
ALDD31_1: Aldehyde dehydrogenase  aminoacetaldehyde  NAD | H2O + NAD+ + Aminoacetaldehyde → Glycine + H+ + NADH | cytosol | - | WP_046905060.1 or WP_046905321.1 | -
ALDD6: Aldehyde dehydrogenase  hexanal  NAD | H2O + NAD+ + Hexanal → 2 H+ + Hexanoate (n-C6:0) + NADH | cytosol | 1.2.1.3, 1.2.1.36, 1.2.1.48 | WP_046905060.1 or WP_046905321.1 | -
GLXCBL: Glyoxalate carboligase | 2 Glyoxylate + H+ → CO2 + 2 Hydroxy 3 oxopropanoate | cytosol | 4.1.1.47 | - | -
HOXPRx: 2 hydroxy 3 oxopropionate reductase  NAD | (R)-Glycerate + NAD+ ⇌ H+ + NADH + 2 Hydroxy 3 oxopropanoate | cytosol | 1.1.1, 1.1.1.60 | WP_046903241.1 | -
LAAF: Alpha N arabinofuranosidase | 3 H2O + Alpha L Arabinan → 3 L-Arabinose | extracellular space | - | WP_046903844.1 | -